Organism: Citricoccus muralis P2, genome GCF_029637705.1 (Actinomycetota); 4 of 8 orthologous groups of one pathway present.

- PlsC, 1-acyl-sn-glycerol-3-phosphate acyltransferase (COG0204; EC 2.3.1.51): P8192_RS06465 (WP_270105545.1, 242 aa), P8192_RS07565 (WP_270105283.1, 212 aa), P8192_RS08865 (WP_278159786.1, 216 aa), P8192_RS10010 (WP_278156707.1, 191 aa)
  a 1-acyl-sn-glycero-3-phosphate + an acyl-CoA = a 1,2-diacyl-sn-glycero-3-phosphate + CoA
- CdsA, CDP-diglyceride synthetase (COG0575; EC 2.7.7.41): P8192_RS05645 (WP_270105714.1, 407 aa)
  a 1,2-diacyl-sn-glycero-3-phosphate + CTP + H(+) = a CDP-1,2-diacyl-sn-glycerol + diphosphate
- Cls, Phosphatidylserine/phosphatidylglycerophosphate/cardiolipin synthase (COG1502; EC 2.7.8.8): P8192_RS11745 (WP_278157223.1, 502 aa)
  a CDP-1,2-diacyl-sn-glycerol + L-serine = a 1,2-diacyl-sn-glycero-3-phospho-L-serine + CMP + H(+)
- PgsA, Phosphatidylglycerophosphate synthase (COG0558; EC 2.7.8.5): P8192_RS05595 (WP_270105723.1, 231 aa), P8192_RS05790 (WP_278159249.1, 215 aa), P8192_RS07275 (WP_278155800.1, 212 aa)
  a CDP-1,2-diacyl-sn-glycerol + sn-glycerol 3-phosphate = a 1,2-diacyl-sn-glycero-3-phospho-(1'-sn-glycero-3'-phosphate) + CMP + H(+)
Not found in this genome: PlsB (COG2937), Psd (COG0688), PgpA (COG1267), PgpB (COG0671)

Pathway or system: Phospholipid biosynthesis.
